Organism: Escherichia coli DH1
Category: Metabolite Pathway / Metabolic
Propagated by homology from SMP0000814

## Description
E. coli is able to utilize L-ascorbate (vitamin C) as the sole source of carbon under anaerobic and aerobic conditions. Ascorbic acid in the cytoplasm is processed through a spontaneous reaction with a hydrogen ion and hydrogen peroxide, producing water, dehydroascorbic acid and ascorbic acid. Dehydroascorbic acid reacts with water spontaneously producing an isomer, dehydroascorbate (bicyclic form). The compound then loses a hydrogen ion resulting in a 2,3-Diketo-L-gulonate which is then reduced through a NADH dependent 2,3 diketo-L-gulonate reductase, releasing a NAD and 3-Dehydro-L-gulonate. 3-Dehydro-L-gulonate is phosphorylated through an ATP mediated L-xylulose/3-keto-L-gulonate kinase resulting in an ADP, hydrogen ion and a 3-Keto-L-gulonate 6 phosphate. L-ascorbate can also be imported and converted to L-ascorbate-6-phosphate by the L-ascorbate PTS transporter. L-ascorbate-6-phosphate reacts with a probable L-ascorbate-6-phosphate lactonase ulaG, resulting in a 3-keto-L-gulonate 6-phosphate. The compound 3-keto-L-gulonate 6-phosphate can then be processed aerobically or anaerobically. Aerobic: 3-keto-L-gulonate 6-phosphate is decarboxylated by a 3-keto-L-gulonate-6-phosphate decarboxylase ulaD, releasing carbon dioxide and L-xylulose-5-phosphate, which is then changed into an isomer by L-ribulose-5-phosphate 3-epimerase ulaE, resulting in L-ribulose 5-phosphate. The product also changes into a different isomer through a L-ribulose-5-phosphate 4-epimerase ulaF resulting in Xylulose 5-phosphate, which is finally used as part of the pentose phosphate pathway. Anaerobic: 3-keto-L-gulonate 6-phosphate is decarboxylated by 3-keto-L-gulonate 6-phosphate decarboxylase sgbH, releasing carbon dioxide and L-xylulose-5-phosphate, which is changed into an isomer by predicted L-xylulose 5-phosphate 3-epimerase, resulting in L-ribulose 5-phosphate. The product again changes into a different isomer through a L-ribulose-5-phosphate 4-epimerase resulting in Xylulose 5-phosphate. Xylulose 5-phosphate then continues as part of the pentose phosphate pathway. Expression of the ula regulon is regulated by the L-ascorbate 6-phosphate-binding repressor UlaR and by cAMP-CRP. Under aerobic conditions, metabolism of L-ascorbate is hindered by the special reactivity and toxicity of this compound in the presence of oxygen.

## Proteins
Probable L-ascorbate-6-phosphate lactonase ulaG; L-xylulose/3-keto-L-gulonate kinase; 2,3-diketo-L-gulonate reductase; 3-keto-L-gulonate-6-phosphate decarboxylase ulaD; 3-keto-L-gulonate-6-phosphate decarboxylase sgbH; L-ribulose-5-phosphate 4-epimerase sgbE; L-ribulose-5-phosphate 3-epimerase ulaE; L-ribulose-5-phosphate 4-epimerase ulaF; predicted L-xylulose 5-phosphate 3-epimerase; Phosphocarrier protein HPr; Ascorbate-specific phosphotransferase enzyme IIA component; Ascorbate-specific phosphotransferase enzyme IIB component; Ascorbate-specific permease IIC component ulaA

## Genes in the diagram
ulaG, lyx, dlgD, ulaD, sgbH, sgbE, ulaE, ulaF, yiaR, ptsH, ulaC, ulaB, ulaA

## Compounds and other labels in the diagram
2,3-Diketo-L-gulonate; 3-Dehydro-L-gulonate; 3-keto-L-gulonate 6-phosphate; Adenosine diphosphate; Adenosine triphosphate; Ascorbic acid; Carbon dioxide; dehydroascorbate (bicyclic form); Dehydroascorbic acid; Hydrogen Ion; Hydrogen peroxide; L-ascorbate 6-phosphate;  L-ribulose 5-phosphate; L-xylulose -5-phosphate; NAD; NADH; Phosphate; Water; Xylulose 5-phosphate

## Reactions among these elements
1. Hydrogen peroxide + Hydrogen Ion + 2 Ascorbic acid => Dehydroascorbic acid + Ascorbic acid + 2 Water
2. Dehydroascorbic acid => 2,3-Diketo-L-gulonate + Hydrogen Ion
3. 2,3-Diketo-L-gulonate + NADH + Hydrogen Ion => 3-Dehydro-L-gulonate + NAD; catalysed by  2,3-diketo-L-gulonate reductase
4. Dehydroascorbic acid + Water => dehydroascorbate (bicyclic form)
5. dehydroascorbate (bicyclic form) => Hydrogen Ion + 2,3-Diketo-L-gulonate
6. L-xylulose -5-phosphate =>  L-ribulose 5-phosphate; catalysed by predicted L-xylulose 5-phosphate 3-epimerase

## References
PMID 14996803, PMID 7610040, PMID 9278503, PMID 8041620, PMID 16738553, PMID 14718529

Pathway: Ascorbate Metabolism (SMP0387795, PW396624)